Organism: Geovibrio thiophilus. Proteins placed by automatic annotation (unreviewed entries).

Member: acyl phosphate:glycerol-3-phosphate acyltransferase (EC 2.3.1.275). Genes: plsY (EP073_06460, A0A410JY28)
  an acyl phosphate + sn-glycerol 3-phosphate = a 1-acyl-sn-glycero-3-phosphate + phosphate [RHEA:34075]
Member: phosphate acyltransferase (EC 2.3.1.274). Genes: plsX (EP073_00350, A0A410JUN1)
  a fatty acyl-[ACP] + phosphate = an acyl phosphate + holo-[ACP] [RHEA:42292]

Pathway: phospholipid metabolism (lipid metabolism) in Geovibrio thiophilus.
